# Polymyxin Resistance (PW686124)

Organism: Odoribacter laneus YIT 12061
Category: Metabolic
Propagated by homology from PW002052

## Description
UDP-glucuronic acid compound undergoes a NAD dependent reaction through a bifunctional polymyxin resistance protein to produce UDP-Beta-L-threo-pentapyranos-4-ulose. This compound then reacts with L-glutamic acid through a UDP-4-amino-4-deoxy-L-arabinose--oxoglutarate aminotransferase to produce an oxoglutaric acid and UDP-4-amino-4-deoxy-beta-L-arabinopyranose The latter compound interacts with a N10-formyl-tetrahydrofolate through a bifunctional polymyxin resistance protein ArnA, resulting in a tetrahydrofolate, a hydrogen ion and a UDP-4-deoxy-4-formamido-beta-L-arabinopyranose, which in turn reacts with a product of the methylerythritol phosphate and polysoprenoid biosynthesis pathway, di-trans,octa-cis-undecaprenyl phosphate to produce a 4-deoxy-4-formamido-alpha-L-arabinopyranosyl ditrans, octacis-undecaprenyl phosphate. The compound 4-deoxy-4-formamido-alpha-L-arabinopyranosyl ditrans, octacis-undecaprenyl phosphate hypothetically reacts with water and results in the release of a formic acid and 4-amino-4-deoxy-α-L-arabinopyranosyl ditrans,octacis-undecaprenyl phosphate which in turn reacts with a KDO2-lipid A through a 4-amino-4-deoxy-L-arabinose transferase resulting in the release of a di-trans,octa-cis-undecaprenyl phosphate and a L-Ara4N-modified KDO2-Lipid A

## Reactions among these elements
1. 4-deoxy-4-formamido-α-L-arabinopyranosyl ditrans,octacis-undecaprenyl phosphate + Water => 4-Amino-4-deoxy-α-L-arabinopyranosyl di-trans,octa-cis-undecaprenyl phosphate + Formic acid

## Proteins
Methionyl-tRNA formyltransferase; Aminotransferase

## Genes in the diagram
fmt, HMPREF9449_03054, HMPREF9449_01450, HMPREF9449_02763

## Compounds and other labels in the diagram
(KDO)2-lipid A; 10-Formyltetrahydrofolate; 4-Amino-4-deoxy-α-L-arabinopyranosyl di-trans,octa-cis-undecaprenyl phosphate; 4-deoxy-4-formamido-α-L-arabinopyranosyl ditrans,octacis-undecaprenyl phosphate; Carbon dioxide; di-trans,octa-cis-undecaprenyl diphosphate; di-trans,octa-cis-undecaprenyl phosphate; Formic acid; Hydrogen Ion; L-Ara4N-modified KDO2-Lipid A; L-Glutamic acid; NAD; NADH; Oxoglutaric acid; Protein; Tetrahydrofolate; UDP-4-amino-4-deoxy-β-L-arabinopyranose; UDP-4-deoxy-4-formamido-β-L-arabinopyranose; UDP-β-L-Threo-pentapyranos-4-ulose; Uridine diphosphate glucuronic acid; Water